Pyruvate metabolism - Lactiplantibacillus plantarum JDM1
KEGG pathway lpj00620
Organism: Lactiplantibacillus plantarum JDM1 (Prokaryotes > Bacteria > Bacilli > Lactiplantibacillus)
Genes are placed on KEGG's reference pathway by orthology. The organism may not use every step.
Class: Metabolism > Carbohydrate metabolism

Pyruvate oxidation, pyruvate => acetyl-CoA (module M00307, complete in this genome):
1. Pyruvate + Thiamin diphosphate => 2-(alpha-Hydroxyethyl)thiamine diphosphate. Pyruvate + Thiamin diphosphate <=> 2-(alpha-Hydroxyethyl)thiamine diphosphate + CO2 (R00014, EC 1.2.4.1). Catalysed by pyruvate dehydrogenase E1 component subunit alpha: pdhA (JDM1_1805); pyruvate dehydrogenase E1 component subunit beta: pdhB (JDM1_1804).
2. 2-(alpha-Hydroxyethyl)thiamine diphosphate + Enzyme N6-(lipoyl)lysine <=> [Dihydrolipoyllysine-residue acetyltransferase] S-acetyldihydrolipoyllysine + Thiamin diphosphate (R03270, EC 1.2.4.1). Catalysed by pyruvate dehydrogenase E1 component subunit alpha: pdhA; pyruvate dehydrogenase E1 component subunit beta: pdhB.
3. [Dihydrolipoyllysine-residue acetyltransferase] S-acetyldihydrolipoyllysine <=> Acetyl-CoA + Enzyme N6-(dihydrolipoyl)lysine. Acetyl-CoA + Enzyme N6-(dihydrolipoyl)lysine <=> CoA + [Dihydrolipoyllysine-residue acetyltransferase] S-acetyldihydrolipoyllysine (R02569, EC 2.3.1.12). Catalysed by pyruvate dehydrogenase E2 component (dihydrolipoyllysine-residue acetyltransferase): pdhC (JDM1_1803).
* Alternative to steps 1-3: Pyruvate => Acetyl-CoA. Pyruvate + CoA + NAD+ <=> Acetyl-CoA + CO2 + NADH + H+ (R00209, EC 1.2.1.104). Catalysed by pyruvate dehydrogenase E1 component subunit alpha: pdhA; pyruvate dehydrogenase E1 component subunit beta: pdhB; dihydrolipoyl dehydrogenase: pdhD (JDM1_1802); pyruvate dehydrogenase E2 component (dihydrolipoyllysine-residue acetyltransferase): pdhC.
4. Enzyme N6-(dihydrolipoyl)lysine <=> Enzyme N6-(lipoyl)lysine. Enzyme N6-(dihydrolipoyl)lysine + NAD+ <=> Enzyme N6-(lipoyl)lysine + NADH + H+ (R07618, EC 1.8.1.4). Catalysed by dihydrolipoyl dehydrogenase: pdhD.

Phosphate acetyltransferase-acetate kinase pathway, acetyl-CoA => acetate (module M00579, complete in this genome):
1. Acetyl-CoA <=> Acetyl phosphate. Acetyl-CoA + Orthophosphate <=> CoA + Acetyl phosphate (R00230, EC 2.3.1.8). Catalysed by phosphate acetyltransferase: eutD (JDM1_0671).
2. Acetyl phosphate <=> Acetate. ATP + Acetate <=> ADP + Acetyl phosphate (R00315, EC 2.7.2.1). Catalysed by acetate kinase: ack1 (JDM1_0195), ack2 (JDM1_0275), ack3 (JDM1_1879).

Further reactions:
* Pyruvate <=> Phosphoenolpyruvate. ATP + Pyruvate + H2O <=> AMP + Phosphoenolpyruvate + Orthophosphate (R00199, EC 2.7.9.2). Catalysed by pyruvate, water dikinase: pps (JDM1_1607).
* Phosphoenolpyruvate => Pyruvate. ATP + Pyruvate <=> ADP + Phosphoenolpyruvate (R00200, EC 2.7.1.40). Catalysed by pyruvate kinase: pyk (JDM1_1595).
* Pyruvate => Acetyl phosphate. Pyruvate + Orthophosphate + Oxygen <=> Acetyl phosphate + Hydrogen peroxide + CO2 (R00207, EC 1.2.3.3). Catalysed by pyruvate oxidase: pox1 (JDM1_0707), JDM1_0709, JDM1_0710, pox3 (JDM1_2109), pox4 (JDM1_2868), pox5 (JDM1_2870).
* Acetyl phosphate => Acetate. Acetyl phosphate + H2O <=> Acetate + Orthophosphate (R00317, EC 3.6.1.7). Catalysed by acylphosphatase: JDM1_1301.
* Acetyl-CoA + Formate <=> Pyruvate. Acetyl-CoA + Formate <=> CoA + Pyruvate (R00212, EC 2.3.1.54). Catalysed by formate C-acetyltransferase: pflB2 (JDM1_2659).
* (S)-Malate <=> Pyruvate. (S)-Malate + NAD+ <=> Pyruvate + CO2 + NADH + H+ (R00214, EC 1.1.1.38). Catalysed by malate dehydrogenase (oxaloacetate-decarboxylating): mae (JDM1_0911).
* Pyruvate => Oxaloacetate. ATP + Pyruvate + HCO3- <=> ADP + Orthophosphate + Oxaloacetate (R00344, EC 6.4.1.1). Catalysed by pyruvate carboxylase: pycA (JDM1_1792).
* Acetyl-CoA => Malonyl-CoA. ATP + Acetyl-CoA + HCO3- <=> ADP + Orthophosphate + Malonyl-CoA (R00742, EC 6.4.1.2). Catalysed by acetyl-CoA carboxylase, biotin carboxylase subunit: accC1 (JDM1_0532), accC2 (JDM1_1411); acetyl-CoA carboxylase carboxyl transferase subunit alpha: accA1 (JDM1_0534), accA2 (JDM1_1413); acetyl-CoA carboxylase carboxyl transferase subunit beta: accD1 (JDM1_0533), accD2 (JDM1_1412); acetyl-CoA carboxylase biotin carboxyl carrier protein: accB3 (JDM1_0324), accB1 (JDM1_0531), accB2 (JDM1_1409).
* (R)-Lactate <=> Pyruvate. (R)-Lactate + NAD+ <=> Pyruvate + NADH + H+ (R00704, EC 1.1.1.28). Catalysed by D-lactate dehydrogenase: JDM1_0728, ldhD (JDM1_1719).
* Oxaloacetate <=> Phosphoenolpyruvate. ATP + Oxaloacetate <=> ADP + Phosphoenolpyruvate + CO2 (R00341, EC 4.1.1.49). Catalysed by phosphoenolpyruvate carboxykinase (ATP): pck (JDM1_2721).
* Phosphoenolpyruvate => Pyruvate. Nucleoside triphosphate + Pyruvate <=> NDP + Phosphoenolpyruvate (R02320, EC 2.7.1.40). Catalysed by pyruvate kinase: pyk.
* (S)-Malate <=> Fumarate. (S)-Malate <=> Fumarate + H2O (R01082, EC 4.2.1.2). Catalysed by fumarate hydratase, class II: fumC (JDM1_0917).
* (S)-Malate => (S)-Lactate. (S)-Malate <=> (S)-Lactate + CO2 (R11074, EC 4.1.1.101). Catalysed by malolactic enzyme: mleS (JDM1_0922).
* (S)-Lactate <=> Pyruvate. (S)-Lactate + NAD+ <=> Pyruvate + NADH + H+ (R00703, EC 1.1.1.27). Catalysed by L-lactate dehydrogenase: hicD1 (JDM1_0314), ldhL1 (JDM1_0436), ldh (JDM1_0908), hicD2 (JDM1_1054), hicD3 (JDM1_1964).
* (S)-Lactate <=> (R)-Lactate (R01450, EC 5.1.2.1). Catalysed by lactate racemase: JDM1_0105.
* Acetaldehyde <=> Acetyl-CoA. Acetaldehyde + CoA + NAD+ <=> Acetyl-CoA + NADH + H+ (R00228, EC 1.2.1.10). Catalysed by acetaldehyde dehydrogenase / alcohol dehydrogenase: acdH (JDM1_0292), adhE (JDM1_2930).
* Ethanol <=> Acetaldehyde. Ethanol + NAD+ <=> Acetaldehyde + NADH + H+ (R00754, EC 1.1.1.1). Catalysed by acetaldehyde dehydrogenase / alcohol dehydrogenase: acdH, adhE.

Modules complete in this genome:
* Phosphate acetyltransferase-acetate kinase pathway, acetyl-CoA => acetate (M00579)
* Pyruvate oxidation, pyruvate => acetyl-CoA (M00307)
